Organism: Lotus japonicus
Source: MapMan bin assignment (MapMan store resource 543)

Genes assigned to this bin (1):
- lotjagi4g1v0128100

MapMan bin: DNA damage response > base excision repair (BER) > apurinic/apyrimidinic (AP) endonuclease activities > AP-endonuclease (APE2)
Identifier: 14.5.10.2
Parent bin: DNA damage response > base excision repair (BER) > apurinic/apyrimidinic (AP) endonuclease activities
